One subsystem of EMBL GEMs Salisediminibacterium haloalkalitolerans 10nlg, a genome-scale metabolic model of Salisediminibacterium haloalkalitolerans 10nlg: 8 reactions and 5 genes.
The model file names no subsystems; reactions are grouped by the subsystem or pathway that their identifiers have in BiGG, VMH, KEGG or MetaCyc, so a group may be only a fragment of its pathway.

reaction | equation | compartment | EC | gene rule | PMID
Murein D,D-carboxypeptidase (murein5p3p) (periplasm) | H2O + Two linked disacharide pentapeptide and tripeptide murein units (uncrosslinked, middle of chain) -> D-Alanine + Two linked disacharide tetrapeptide and tripeptide murein units (uncrosslinked, middle of chain) | periplasm | 3.4.16.4 | WP_093074771.1 | -
Murein polymerizing transglycosylase | 2 Undecaprenyl-diphospho-N-acetylmuramoyl-(N-acetylglucosamine)-L-ala-D-glu-meso-2,6-diaminopimeloyl-D-ala-D-ala [cytosol] -> 2 H+ [cytosol] + 2 Undecaprenyl diphosphate [cytosol] + Two linked disacharide pentapeptide murein units (uncrosslinked, middle of chain) [periplasm] | several | - | WP_093071869.1 or WP_093072798.1 | -
Murein crosslinking transpeptidase 1A:(A2pm->D-ala) (periplasm) | Two linked disacharide pentapeptide murein units (uncrosslinked, middle of chain) -> D-Alanine + Two disacharide linked murein units, pentapeptide crosslinked tetrapeptide (A2pm->D-ala) (middle of chain) | periplasm | - | WP_093072395.1 or WP_093075103.1 | -
Murein D,D-carboxypeptidase (murein5px4p) (periplasm) | H2O + Two disacharide linked murein units, pentapeptide crosslinked tetrapeptide (A2pm->D-ala) (middle of chain) -> D-Alanine + Two disacharide linked murein units, tetrapeptide corsslinked tetrapeptide (A2pm->D-ala) (middle of chain) | periplasm | 3.4.16.4 | WP_093074771.1 | -
Murein crosslinking transpeptidase 1B:(A2pm->A2pm) (periplasm) | Two linked disacharide pentapeptide murein units (uncrosslinked, middle of chain) -> D-Alanyl-D-alanine + Two disacharide linked murein units, pentapeptide corsslinked tripeptide (A2pm->A2pm) (middle of chain) | periplasm | - | WP_093075103.1 | -
Murein L,D-carboxypeptidase (murein5px3p) (periplasm) | H2O + Two disacharide linked murein units, pentapeptide corsslinked tripeptide (A2pm->A2pm) (middle of chain) -> D-Alanyl-D-alanine + Two disacharide linked murein units, tripeptide crosslinked tripeptide (A2pm->A2pm) (middle of chain) | periplasm | 3.4.17.13 | - | -
Murein D,D-carboxypeptidase (murein5p5p) (periplasm) | H2O + Two linked disacharide pentapeptide murein units (uncrosslinked, middle of chain) -> D-Alanine + Two linked disacharide pentapeptide and tetrapeptide murein units (uncrosslinked, middle of chain) | periplasm | 3.4.16.4 | WP_093074771.1 | -
Murein D,D-carboxypeptidase (murein5p4p) (periplasm) | H2O + Two linked disacharide pentapeptide and tetrapeptide murein units (uncrosslinked, middle of chain) -> D-Alanine + Two linked disacharide tetrapeptide murein units (uncrosslinked, middle of chain) | periplasm | 3.4.16.4 | WP_093074771.1 | -

Genes: WP_093072395.1, WP_093075103.1, WP_093074771.1, WP_093071869.1, WP_093072798.1

Subsystem: Murein Biosynthesis